Organism: Streptomyces gardneri. Proteins placed by automatic annotation (unreviewed entries).

Other members. Genes: SGA01_69900 (A0A4Y3RVD5)

Pathway: glycosylphosphatidylinositol-anchor biosynthesis (glycolipid biosynthesis) in Streptomyces gardneri.
